Organism: Oryza meyeriana var. granulata

Inferred computationally, by protein orthology, from the curated rice pathway; names of forms and residue numbers follow that pathway's proteins.

Steps (the source gives no order; links and order are inferred where one step's product is used by another):

Step 1. DWARF3 (D3) [nucleoplasm]->D53/D3 complex [nucleoplasm]
Reaction: Homologues of DWARF3 (D3) + Homologues of DWARF53 (D53) -> D53/D3 complex
Location: nucleoplasm
Where:
  Homologues of DWARF3 (D3) = any of GrLcomp104752_c0_seq2, GrLcomp104752_c0_seq1, GrLcomp101443_c0_seq1
  Homologues of DWARF53 (D53) = any of GrLcomp110102_c0_seq1, GrLcomp110102_c0_seq2, GrLcomp110122_c0_seq2, GrLcomp110122_c0_seq1, GrLcomp110102_c0_seq3, GrLcomp110102_c0_seq4
  D53/D3 complex = complex of Homologues of DWARF3 (D3), Homologues of DWARF53 (D53)
Follows, from another pathway: Expression of DWARF3
Leads to: step 2, step 4

Step 2. Formation of D53 repressor complex
Reaction: D53/D3 complex + TPL/TPR -> D3/D53/TPR:TPL complex
Location: nucleoplasm
Where:
  TPL/TPR = any of Homologues of TPL/TPR1 (Os01g0254100), Homologues of TPL/TPR2
  Homologues of TPL/TPR1 (Os01g0254100) = any of GrLcomp95378_c0_seq2, GrLcomp107314_c0_seq2, GrLcomp95378_c0_seq1, GrLcomp107314_c0_seq1
  Homologues of TPL/TPR2 = any of GrLcomp102869_c0_seq1, GrLcomp83408_c0_seq1, GrLcomp76594_c0_seq1, GrLcomp108585_c0_seq1, GrLcomp95378_c0_seq3
  D3/D53/TPR:TPL complex = complex of TPL/TPR, D53/D3 complex

Step 3. Strigolactone (SL) binds to its receptor D14
Reaction: GrLcomp106903_c0_seq1 + strigolactone -> Strigolactone D14 complex
Location: nucleoplasm
Where:
  Strigolactone D14 complex = complex of strigolactone, GrLcomp106903_c0_seq1
Leads to: step 4

Step 4. Ubiquitination of D53 in response to SL availability.
Reaction: Ubiquitination complex + E2 + D53/D3 complex + Strigolactone D14 complex -> D53/Ubiquitination complex
Location: nucleoplasm
Where:
  E2 = any of Homologues of E2, Homologues of E2 like
  Homologues of E2 = any of GrLcomp87944_c0_seq1, GrLcomp82419_c0_seq2, GrLcomp82419_c0_seq4, GrLcomp105547_c0_seq27, GrLcomp82419_c0_seq1
  Homologues of E2 like = any of GrLcomp108926_c0_seq10, GrLcomp105867_c0_seq7, GrLcomp82419_c0_seq3, GrLcomp105081_c0_seq1, GrLcomp105081_c0_seq9, GrLcomp120499_c0_seq1, GrLcomp30298_c0_seq1, GrLcomp82419_c0_seq5, GrLcomp87944_c0_seq2, GrLcomp87944_c0_seq3
  D53/Ubiquitination complex = complex of Homologues of DWARF3 (D3), Homologues of DWARF53 (D53), Ubiquitination complex, E2
Leads to: step 5

Step 5. proteosome mediated degradation of D53
Reaction: D53/Ubiquitination complex -> proteosome mediated degraded D53
Location: nucleoplasm

Step 6. Transcription of IPA1
Outputs: GrLcomp3687578_c0_seq1
Location: nucleoplasm
Inhibited by: Homologues of DWARF53 (D53)

Genes (sub-pathways included) (46): GrLcomp101443_c0_seq1, GrLcomp102869_c0_seq1, GrLcomp103284_c0_seq4, GrLcomp103284_c0_seq6, GrLcomp104752_c0_seq1, GrLcomp104752_c0_seq2, GrLcomp105081_c0_seq1, GrLcomp105081_c0_seq9, GrLcomp105547_c0_seq27, GrLcomp105867_c0_seq7, GrLcomp106903_c0_seq1, GrLcomp107314_c0_seq1, GrLcomp107314_c0_seq2, GrLcomp108585_c0_seq1, GrLcomp108926_c0_seq10, GrLcomp109435_c0_seq3, GrLcomp109435_c0_seq6, GrLcomp110102_c0_seq1, GrLcomp110102_c0_seq2, GrLcomp110102_c0_seq3, GrLcomp110102_c0_seq4, GrLcomp110122_c0_seq1, GrLcomp110122_c0_seq2, GrLcomp120499_c0_seq1, GrLcomp1893028_c0_seq1, GrLcomp30298_c0_seq1, GrLcomp3687578_c0_seq1, GrLcomp53854_c0_seq1, GrLcomp53854_c0_seq2, GrLcomp54514_c0_seq1, GrLcomp76594_c0_seq1, GrLcomp77004_c0_seq1, GrLcomp77004_c0_seq2, GrLcomp82419_c0_seq1, GrLcomp82419_c0_seq2, GrLcomp82419_c0_seq3, GrLcomp82419_c0_seq4, GrLcomp82419_c0_seq5, GrLcomp83408_c0_seq1, GrLcomp87944_c0_seq1, GrLcomp87944_c0_seq2, GrLcomp87944_c0_seq3, GrLcomp93837_c0_seq1, GrLcomp95378_c0_seq1, GrLcomp95378_c0_seq2, GrLcomp95378_c0_seq3

Name of the pathway: Strigolactone signaling
Plant Reactome R-OGR-5654828; GO: response to strigolactone (GO:1902347)

Parent pathway: Hormone signaling, transport, and metabolism; Shoot gravitropism: development, growth, and architecture of shoot in response to gravity
Child pathways:
- Strigolactone biosynthesis